Glycolysis in Neodiprion lecontei

Class: Carbohydrate degradation. Proteins placed by automatic annotation (unreviewed entries).

Sub-pathway: D-glyceraldehyde 3-phosphate and glycerone phosphate from D-glucose
Step 1 of 4: hexokinase (EC 2.7.1.1); glucokinase (EC 2.7.1.2). Genes: LOC107223766 (A0A6J0BXM7)
  D-glucose + ATP = D-glucose 6-phosphate + ADP + H(+) [RHEA:17825]
  a D-hexose + ATP = a D-hexose 6-phosphate + ADP + H(+) [RHEA:22740]
Step 1 of 4: hexokinase (EC 2.7.1.1); glucokinase (EC 2.7.1.2); mannokinase (EC 2.7.1.7). Genes: LOC107225290 (A0A6J0C1Q4)
  D-glucose + ATP = D-glucose 6-phosphate + ADP + H(+) [RHEA:17825]
  a D-hexose + ATP = a D-hexose 6-phosphate + ADP + H(+) [RHEA:22740]
  D-fructose + ATP = D-fructose 6-phosphate + ADP + H(+) [RHEA:16125]
  D-mannose + ATP = D-mannose 6-phosphate + ADP + H(+) [RHEA:11028]
Step 2 of 4: glucose-6-phosphate isomerase (EC 5.3.1.9). Genes: LOC107227127 (A0A6J0CAR4)
  alpha-D-glucose 6-phosphate = beta-D-fructose 6-phosphate [RHEA:11816]
Step 3 of 4: 6-phosphofructokinase (EC 2.7.1.11). Genes: LOC107219025 (A0A6J0BDX1)
  beta-D-fructose 6-phosphate + ATP = beta-D-fructose 1,6-bisphosphate + ADP + H(+) [RHEA:16109]
Step 4 of 4: fructose-bisphosphate aldolase (EC 4.1.2.13). Genes: LOC107219604 (A0A6J0BEV2), LOC107219619 (A0A6J0BGS7)
  beta-D-fructose 1,6-bisphosphate = D-glyceraldehyde 3-phosphate + dihydroxyacetone phosphate [RHEA:14729]

Sub-pathway: D-glyceraldehyde 3-phosphate from glycerone phosphate
Step 1 of 1: triose-phosphate isomerase (EC 5.3.1.1). Genes: LOC107216475 (A0A6J0B246)
  D-glyceraldehyde 3-phosphate = dihydroxyacetone phosphate [RHEA:18585]

Sub-pathway: pyruvate from D-glyceraldehyde 3-phosphate
Step 1 of 5: glyceraldehyde-3-phosphate dehydrogenase (phosphorylating) (EC 1.2.1.12); glyceraldehyde-3-phosphate dehydrogenase (NAD(P)(+)) (phosphorylating) (EC 1.2.1.59). Genes: LOC107223461 (A0A6J0BUS6)
  D-glyceraldehyde 3-phosphate + phosphate + NAD(+) = (2R)-3-phospho-glyceroyl phosphate + NADH + H(+) [RHEA:10300]
Step 2 of 5: phosphoglycerate kinase (EC 2.7.2.3). Genes: LOC107222668 (A0A6J0BSZ8)
  (2R)-3-phosphoglycerate + ATP = (2R)-3-phospho-glyceroyl phosphate + ADP [RHEA:14801]
Step 5 of 5: pyruvate kinase (EC 2.7.1.40). Genes: LOC107222758 (A0A6J0BSH6)
  pyruvate + ATP = phosphoenolpyruvate + ADP + H(+) [RHEA:18157]

Not placed at a step:
Other members. Genes: LOC107216494 (A0A6J0B2C2), LOC107220444 (A0A6J0BID8)
